Urea cycle in endosymbiont of Galathealinum brachiosum

Class: Nitrogen metabolism. Proteins placed by automatic annotation (unreviewed entries).

Sub-pathway: L-ornithine and urea from L-arginine
Step 1 of 1: arginase (EC 3.5.3.1). Genes: DIZ80_02470 (A0A370DK85)
  L-arginine + H2O = urea + L-ornithine [RHEA:20569]
